Pathway: Glycosaminoglycan biosynthesis - chondroitin sulfate / dermatan sulfate - Ostrinia furnacalis (Asian corn borer)
KEGG pathway ofu00532
Organism: Ostrinia furnacalis (Asian corn borer) (Eukaryotes > Animals > Insects > Lepidoptera)
Projected from a reference pathway through KEGG orthologs, so not all of it need apply to this organism.
Class: Metabolism > Glycan biosynthesis and metabolism

[Glycosaminoglycan biosynthesis, linkage tetrasaccharide (module M00057, complete in this genome)]
1) [Protein]-L-serine => (Xyl)1 (Ser)1. UDP-D-xylose + [Protein]-L-serine <=> UDP + G00154 (R05925, EC 2.4.2.26). Catalysed by protein xylosyltransferase: oxt (114356578).
2) (Xyl)1 (Ser)1 => (Gal)1 (Xyl)1 (Ser)1. UDP-D-galactose + G00154 <=> UDP + G00155 (R05926, EC 2.4.1.133). Catalysed by xylosylprotein 4-beta-galactosyltransferase: beta4GalT7 (114355401).
3) (Gal)1 (Xyl)1 (Ser)1 => (Gal)2 (Xyl)1 (Ser)1. UDP-D-galactose + G00155 <=> UDP + G00156 (R05927, EC 2.4.1.134). Catalysed by galactosylxylosylprotein 3-beta-galactosyltransferase: beta3GalTII (114352165).
4) (Gal)2 (Xyl)1 (Ser)1 => (Gal)2 (GlcA)1 (Xyl)1 (Ser)1. UDP-D-glucuronate + G00156 <=> UDP + G00157 (R05928, EC 2.4.1.135). Catalysed by galactosylgalactosylxylosylprotein 3-beta-glucuronosyltransferase 3: GlcAT-I (114353479).

[Glycosaminoglycan biosynthesis, chondroitin sulfate backbone (module M00058, partly present)]
1) (Gal)2 (GlcA)1 (Xyl)1 (Ser)1 => (Gal)2 (GalNAc)1 (GlcA)1 (Xyl)1 (Ser)1. Reaction R05929. No gene is listed for this step.
2) (Gal)2 (GalNAc)1 (GlcA)1 (Xyl)1 (Ser)1 => (Gal)2 (GalNAc)1 (GlcA)2 (Xyl)1 (Ser)1. UDP-D-glucuronate + G00158 <=> UDP + G00159 (R05931, EC 2.4.1.226). Catalysed by chondroitin polymerizing factor: Chpf (114359689); chondroitin sulfate synthase: Chsy (114366157).
3) (Gal)2 (GalNAc)1 (GlcA)2 (Xyl)1 (Ser)1 => (Gal)2 (GalNAc)2 (GlcA)2 (Xyl)1 (Ser)1. UDP-N-acetyl-D-galactosamine + G00159 <=> UDP + G00160 (R05932, EC 2.4.1.175). Catalysed by chondroitin polymerizing factor: Chpf; chondroitin sulfate synthase: Chsy.

[Other genes on the map]
114364373: carbohydrate sulfotransferase 11 [K01017; EC 2.8.2.5]

[Modules complete in this genome]
Glycosaminoglycan biosynthesis, linkage tetrasaccharide (M00057)
